Organism: Buttiauxella warmboldiae. Proteins placed by automatic annotation (unreviewed entries).

Sub-pathway: 7,8-dihydroneopterin triphosphate from GTP
Step 1 of 1: GTP cyclohydrolase I (EC 3.5.4.16). Genes: folE (EHN07_01975, A0A3N5DSQ1)
  GTP + H2O = 7,8-dihydroneopterin 3'-triphosphate + formate + H(+) [RHEA:17473]

Pathway: 7,8-dihydroneopterin triphosphate biosynthesis (cofactor biosynthesis) in Buttiauxella warmboldiae.
